A KEGG organism pathway
Organism: Agrococcus phoenicis (Prokaryotes > Bacteria > Actinomycetota > Agrococcus)
Derived from the reference map by orthology, which does not show that the pathway is active here.
Only part of this genome's gene assignments is listed here.

## Reactions
- Deamino-NAD+ => Nicotinate D-ribonucleotide. Deamino-NAD+ + H2O <=> AMP + Nicotinate D-ribonucleotide (R03004, EC 3.6.1.22). Catalysed by NAD+ diphosphatase: nudC (AA0Z99_02755).
- NAD+ => Nicotinamide D-ribonucleotide. NAD+ + H2O <=> AMP + Nicotinamide D-ribonucleotide (R00103, EC 3.6.1.22). Catalysed by NAD+ diphosphatase: nudC.

This pathway is Nicotinate and nicotinamide metabolism - Agrococcus phoenicis.
KEGG pathway aphn00760
Class: Metabolism > Metabolism of cofactors and vitamins
